A KEGG organism pathway
Organism: Paenibacillus macerans (Prokaryotes > Bacteria > Bacilli > Paenibacillus)
Projected from a reference pathway through KEGG orthologs, so not all of it need apply to this organism.
Only part of this genome's gene assignments is listed here.

[Reaction sequence 1 (genes listed for only part of it)]
Step 1: 5-Phospho-alpha-D-ribose 1-diphosphate + L-Glutamine => 5-Phosphoribosylamine. 5-Phosphoribosylamine + Diphosphate + L-Glutamate <=> L-Glutamine + 5-Phospho-alpha-D-ribose 1-diphosphate + H2O (R01072, EC 2.4.2.14). Catalysed by amidophosphoribosyltransferase: purF (LMZ02_10935).
Step 2: 5-Phosphoribosylamine => 5'-Phosphoribosylglycinamide. ATP + 5-Phosphoribosylamine + Glycine <=> ADP + Orthophosphate + 5'-Phosphoribosylglycinamide (R04144, EC 6.3.4.13). Catalysed by phosphoribosylamine---glycine ligase: purD (LMZ02_10955).
Step 3: 5'-Phosphoribosylglycinamide => 5'-Phosphoribosyl-N-formylglycinamide. 10-Formyltetrahydrofolate + 5'-Phosphoribosylglycinamide <=> Tetrahydrofolate + 5'-Phosphoribosyl-N-formylglycinamide (R04325, EC 2.1.2.2). Catalysed by phosphoribosylglycinamide formyltransferase 1: purN (LMZ02_10945). Alternatively: Formate + ATP + 5'-Phosphoribosylglycinamide <=> ADP + Orthophosphate + 5'-Phosphoribosyl-N-formylglycinamide (R06974, EC 6.3.1.21). Catalysed by phosphoribosylglycinamide formyltransferase 2: purT (LMZ02_18640).
Step 4: 5'-Phosphoribosyl-N-formylglycinamide => 2-(Formamido)-N1-(5'-phosphoribosyl)acetamidine. ATP + 5'-Phosphoribosyl-N-formylglycinamide + L-Glutamine + H2O <=> ADP + Orthophosphate + 2-(Formamido)-N1-(5'-phosphoribosyl)acetamidine + L-Glutamate (R04463, EC 6.3.5.3). Catalysed by phosphoribosylformylglycinamidine synthase subunit PurS: purS (LMZ02_10920); phosphoribosylformylglycinamidine synthase subunit PurQ / glutaminase: purQ (LMZ02_10925); phosphoribosylformylglycinamidine synthase subunit PurL: purL (LMZ02_10930).
Step 5: 2-(Formamido)-N1-(5'-phosphoribosyl)acetamidine => Aminoimidazole ribotide. ATP + 2-(Formamido)-N1-(5'-phosphoribosyl)acetamidine <=> ADP + Orthophosphate + Aminoimidazole ribotide (R04208, EC 6.3.3.1). Catalysed by phosphoribosylformylglycinamidine cyclo-ligase: purM (LMZ02_10940).
Step 6: Aminoimidazole ribotide => 5-Carboxyamino-1-(5-phospho-D-ribosyl)imidazole. ATP + Aminoimidazole ribotide + HCO3- <=> ADP + Orthophosphate + 5-Carboxyamino-1-(5-phospho-D-ribosyl)imidazole (R07404, EC 6.3.4.18). Catalysed by 5-(carboxyamino)imidazole ribonucleotide synthase: purK (LMZ02_10905).
Step 7: 5-Carboxyamino-1-(5-phospho-D-ribosyl)imidazole <=> 1-(5-Phospho-D-ribosyl)-5-amino-4-imidazolecarboxylate (R07405, EC 5.4.99.18). Catalysed by 5-(carboxyamino)imidazole ribonucleotide mutase: purE (LMZ02_10900).
Step 8: 1-(5-Phospho-D-ribosyl)-5-amino-4-imidazolecarboxylate <=> 1-(5'-Phosphoribosyl)-5-amino-4-(N-succinocarboxamide)-imidazole. Reaction R04591.
Step 9: 1-(5'-Phosphoribosyl)-5-amino-4-(N-succinocarboxamide)-imidazole <=> 1-(5'-Phosphoribosyl)-5-amino-4-imidazolecarboxamide. 1-(5'-Phosphoribosyl)-5-amino-4-(N-succinocarboxamide)-imidazole <=> Fumarate + 1-(5'-Phosphoribosyl)-5-amino-4-imidazolecarboxamide (R04559, EC 4.3.2.2). Catalysed by adenylosuccinate lyase: purB (LMZ02_10910).
Step 10: 1-(5'-Phosphoribosyl)-5-amino-4-imidazolecarboxamide => 1-(5'-Phosphoribosyl)-5-formamido-4-imidazolecarboxamide. 10-Formyltetrahydrofolate + 1-(5'-Phosphoribosyl)-5-amino-4-imidazolecarboxamide <=> Tetrahydrofolate + 1-(5'-Phosphoribosyl)-5-formamido-4-imidazolecarboxamide (R04560, EC 2.1.2.3). Catalysed by phosphoribosylaminoimidazolecarboxamide formyltransferase / IMP cyclohydrolase: purH (LMZ02_10950).
Step 11: 1-(5'-Phosphoribosyl)-5-formamido-4-imidazolecarboxamide <=> IMP. IMP + H2O <=> 1-(5'-Phosphoribosyl)-5-formamido-4-imidazolecarboxamide (R01127, EC 3.5.4.10). Catalysed by phosphoribosylaminoimidazolecarboxamide formyltransferase / IMP cyclohydrolase: purH.

[Reaction sequence 2]
Step 1: ADP => dADP. dADP + Thioredoxin disulfide + H2O <=> Thioredoxin + ADP (R02017, EC 1.17.4.1). Catalysed by ribonucleoside-diphosphate reductase alpha chain: nrdE (LMZ02_30845); ribonucleoside-diphosphate reductase beta chain: nrdF (LMZ02_30840).
Step 2: dADP <=> dATP. ATP + dADP <=> ADP + dATP (R01137, EC 2.7.4.6). Catalysed by nucleoside-diphosphate kinase: ndk (LMZ02_24595).
Step 3: New starting compound: GDP => dGDP. dGDP + Thioredoxin disulfide + H2O <=> GDP + Thioredoxin (R02019, EC 1.17.4.1). Catalysed by ribonucleoside-diphosphate reductase alpha chain: nrdE; ribonucleoside-diphosphate reductase beta chain: nrdF.
Step 4: dGDP <=> dGTP. ATP + dGDP <=> ADP + dGTP (R01857, EC 2.7.4.6). Catalysed by nucleoside-diphosphate kinase: ndk.
Step 5: New starting compound: CDP => dCDP. dCDP + Thioredoxin disulfide + H2O <=> Thioredoxin + CDP (R02024, EC 1.17.4.1). Catalysed by ribonucleoside-diphosphate reductase alpha chain: nrdE; ribonucleoside-diphosphate reductase beta chain: nrdF.
Step 6: dCDP => dCTP. ATP + dCDP <=> ADP + dCTP (R02326, EC 2.7.4.6). Catalysed by nucleoside-diphosphate kinase: ndk.
Step 7: New starting compound: UDP => dUDP. dUDP + Thioredoxin disulfide + H2O <=> Thioredoxin + UDP (R02018, EC 1.17.4.1). Catalysed by ribonucleoside-diphosphate reductase alpha chain: nrdE; ribonucleoside-diphosphate reductase beta chain: nrdF.
Step 8: dUDP => dUTP. ATP + dUDP <=> ADP + dUTP (R02331, EC 2.7.4.6). Catalysed by nucleoside-diphosphate kinase: ndk.

[Reaction sequence 3 (genes listed for only part of it)]
Step 1: IMP => N6-(1,2-Dicarboxyethyl)-AMP. Reaction R01135.
Step 2: N6-(1,2-Dicarboxyethyl)-AMP => AMP. N6-(1,2-Dicarboxyethyl)-AMP <=> Fumarate + AMP (R01083, EC 4.3.2.2). Catalysed by adenylosuccinate lyase: purB.
Step 3: AMP <=> ADP. Reaction R00127 or R00333.
Step 4: ADP <=> ATP. ATP + NDP <=> ADP + Nucleoside triphosphate (R00331, EC 2.7.4.6). Catalysed by nucleoside-diphosphate kinase: ndk.

[Reaction sequence 4 (genes listed for only part of it)]
Step 1: IMP => Xanthosine 5'-phosphate. IMP + NAD+ + H2O <=> Xanthosine 5'-phosphate + NADH + H+ (R01130, EC 1.1.1.205). Catalysed by IMP dehydrogenase: guaB (LMZ02_05975).
Step 2: Xanthosine 5'-phosphate => GMP. ATP + Xanthosine 5'-phosphate + Ammonia <=> AMP + Diphosphate + GMP (R01230, EC 6.3.5.2). Catalysed by GMP synthase (glutamine-hydrolysing): guaA (LMZ02_10310). Alternatively: ATP + Xanthosine 5'-phosphate + L-Glutamine + H2O <=> AMP + Diphosphate + GMP + L-Glutamate (R01231, EC 6.3.5.2). Catalysed by GMP synthase (glutamine-hydrolysing): guaA.
Step 3: GMP <=> GDP. Reaction R00332.
Step 4: GDP <=> GTP. ATP + GDP <=> ADP + GTP (R00330, EC 2.7.4.6). Catalysed by nucleoside-diphosphate kinase: ndk.

[Further reactions]
  Adenosine => Inosine. Adenosine + H2O <=> Inosine + Ammonia (R01560, EC 3.5.4.4). Catalysed by purine-nucleoside/S-methyl-5'-thioadenosine phosphorylase / adenosine deaminase: pgeF (LMZ02_26190).
  Inosine <=> Hypoxanthine. Inosine + Orthophosphate <=> Hypoxanthine + alpha-D-Ribose 1-phosphate (R01863, EC 2.4.2.1). Catalysed by purine-nucleoside phosphorylase: LMZ02_25025; purine-nucleoside phosphorylase: deoD (LMZ02_24995); purine-nucleoside/S-methyl-5'-thioadenosine phosphorylase / adenosine deaminase: pgeF; purine/pyrimidine-nucleoside phosphorylase: LMZ02_13325.
  (S)-Allantoin <=> Allantoate. (S)-Allantoin + H2O <=> Allantoate (R02425, EC 3.5.2.5). Catalysed by allantoinase: allB (LMZ02_10805).
  Guanosine <=> Guanine. Guanosine + Orthophosphate <=> Guanine + alpha-D-Ribose 1-phosphate (R02147, EC 2.4.2.1). Catalysed by purine-nucleoside phosphorylase: LMZ02_25025; purine-nucleoside phosphorylase: deoD; purine-nucleoside/S-methyl-5'-thioadenosine phosphorylase / adenosine deaminase: pgeF; purine/pyrimidine-nucleoside phosphorylase: LMZ02_13325.
  D-Ribose 5-phosphate => 5-Phospho-alpha-D-ribose 1-diphosphate. ATP + D-Ribose 5-phosphate <=> AMP + 5-Phospho-alpha-D-ribose 1-diphosphate (R01049, EC 2.7.6.1). Catalysed by ribose-phosphate pyrophosphokinase: LMZ02_06365.
  1-(5'-Phosphoribosyl)-5-amino-4-imidazolecarboxamide <=> 5-Amino-4-imidazolecarboxyamide. 1-(5'-Phosphoribosyl)-5-amino-4-imidazolecarboxamide + Diphosphate <=> 5-Amino-4-imidazolecarboxyamide + 5-Phospho-alpha-D-ribose 1-diphosphate (R04378, EC 2.4.2.7). Catalysed by adenine phosphoribosyltransferase: LMZ02_29015.
  Adenine => Hypoxanthine. Adenine + H2O <=> Hypoxanthine + Ammonia (R01244, EC 3.5.4.2). Catalysed by adenine deaminase: ade (LMZ02_06635).
  Hypoxanthine => IMP. IMP + Diphosphate <=> Hypoxanthine + 5-Phospho-alpha-D-ribose 1-diphosphate (R01132, EC 2.4.2.8). Catalysed by hypoxanthine phosphoribosyltransferase: hpt (LMZ02_05860).
  Adenine <=> Deoxyadenosine. Deoxyadenosine + Orthophosphate <=> Adenine + 2-Deoxy-D-ribose 1-phosphate (R02557, EC 2.4.2.1). Catalysed by purine-nucleoside phosphorylase: LMZ02_25025; purine-nucleoside phosphorylase: deoD.
  Deoxyadenosine => dAMP. ATP + Deoxyadenosine <=> ADP + dAMP (R02089, EC 2.7.1.76). Catalysed by deoxyadenosine/deoxycytidine kinase: LMZ02_01680.
  Deoxyinosine <=> Hypoxanthine. Deoxyinosine + Orthophosphate <=> Hypoxanthine + 2-Deoxy-D-ribose 1-phosphate (R02748, EC 2.4.2.1). Catalysed by purine-nucleoside phosphorylase: LMZ02_25025; purine-nucleoside phosphorylase: deoD.
  AMP <=> Adenine. AMP + Diphosphate <=> Adenine + 5-Phospho-alpha-D-ribose 1-diphosphate (R00190, EC 2.4.2.7). Catalysed by adenine phosphoribosyltransferase: LMZ02_29015.
  Adenosine <=> Adenine. Adenosine + Orthophosphate <=> Adenine + alpha-D-Ribose 1-phosphate (R01561, EC 2.4.2.1). Catalysed by purine-nucleoside phosphorylase: LMZ02_25025; purine-nucleoside phosphorylase: deoD; purine-nucleoside/S-methyl-5'-thioadenosine phosphorylase / adenosine deaminase: pgeF; purine/pyrimidine-nucleoside phosphorylase: LMZ02_13325.
  Xanthine => Xanthosine 5'-phosphate. Xanthosine 5'-phosphate + Diphosphate <=> Xanthine + 5-Phospho-alpha-D-ribose 1-diphosphate (R02142, EC 2.4.2.22, 2.4.2.8). Catalysed by hypoxanthine phosphoribosyltransferase: hpt; xanthine phosphoribosyltransferase: LMZ02_15925.
  Xanthosine <=> Xanthine. Xanthosine + Orthophosphate <=> Xanthine + alpha-D-Ribose 1-phosphate (R02297, EC 2.4.2.1). Catalysed by purine-nucleoside phosphorylase: LMZ02_25025; purine-nucleoside phosphorylase: deoD; purine/pyrimidine-nucleoside phosphorylase: LMZ02_13325.
  Allantoate => (S)-Ureidoglycine. Allantoate + H2O <=> (S)-Ureidoglycine + Ammonia + CO2 (R02423, EC 3.5.3.9). Catalysed by allantoate deiminase: allC (LMZ02_10800).
  Carbamoyl phosphate => HCO3- + Ammonia. ATP + Ammonia + HCO3- <=> ADP + Carbamoyl phosphate + H2O (R00150, EC 2.7.2.2). Catalysed by carbamate kinase: arcC (LMZ02_28275).
  ATP => dATP. ATP + Formate <=> dATP + CO2 + H2O (R11634, EC 1.1.98.6). Catalysed by ribonucleoside-triphosphate reductase (formate): LMZ02_09170, nrdD (LMZ02_30045).
  Guanine => GMP. GMP + Diphosphate <=> Guanine + 5-Phospho-alpha-D-ribose 1-diphosphate (R01229, EC 2.4.2.22, 2.4.2.8). Catalysed by hypoxanthine phosphoribosyltransferase: hpt; xanthine phosphoribosyltransferase: LMZ02_15925.
  N6-Succino-2-amino-2'-deoxyadenylate => dZMP. N6-Succino-2-amino-2'-deoxyadenylate <=> dZMP + Fumarate (R12851, EC 4.3.2.2). Catalysed by adenylosuccinate lyase: purB.
  dZDP => dZTP. dZDP + ATP <=> dZTP + ADP (R12853, EC 2.7.4.6). Catalysed by nucleoside-diphosphate kinase: ndk.
  Deoxyguanosine <=> Guanine. Deoxyguanosine + Orthophosphate <=> Guanine + 2-Deoxy-D-ribose 1-phosphate (R01969, EC 2.4.2.1). Catalysed by purine-nucleoside phosphorylase: LMZ02_25025; purine-nucleoside phosphorylase: deoD.
  dGTP => Deoxyguanosine. dGTP + H2O <=> Deoxyguanosine + Triphosphate (R01856, EC 3.1.5.1). Catalysed by dGTPase: dgt (LMZ02_10585).
  GTP => Guanosine 3'-diphosphate 5'-triphosphate. ATP + GTP <=> AMP + Guanosine 3'-diphosphate 5'-triphosphate (R00429, EC 2.7.6.5). Catalysed by GTP pyrophosphokinase: LMZ02_11510, LMZ02_15860.
  GTP => dGTP. GTP + Formate <=> dGTP + CO2 + H2O (R11633, EC 1.1.98.6). Catalysed by ribonucleoside-triphosphate reductase (formate): LMZ02_09170, nrdD.
  IDP <=> ITP. ATP + IDP <=> ADP + ITP (R00722, EC 2.7.4.6). Catalysed by nucleoside-diphosphate kinase: ndk.
  ADP-ribose => D-Ribose 5-phosphate. ADP-ribose + H2O <=> AMP + D-Ribose 5-phosphate (R01054, EC 3.6.1.13, 3.6.1.-). Catalysed by ADP-ribose diphosphatase: LMZ02_25070.
  alpha-D-Ribose 1-phosphate <=> D-Ribose 5-phosphate (R01057, EC 5.4.2.2). Catalysed by phosphoglucomutase: LMZ02_02265.
  dIDP <=> dITP. ATP + dIDP <=> ADP + dITP (R03530, EC 2.7.4.6). Catalysed by nucleoside-diphosphate kinase: ndk.
  2',3'-Cyclic AMP => 3'-AMP. 2',3'-Cyclic AMP + H2O <=> 3'-AMP (R03537, EC 3.1.4.16). Catalysed by 2',3'-cyclic-nucleotide 2'-phosphodiesterase / 3'-nucleotidase: LMZ02_03380, LMZ02_04195; 2',3'-cyclic-nucleotide 2'-phosphodiesterase: LMZ02_23135.
  3'-AMP => Adenosine. 3'-AMP + H2O <=> Adenosine + Orthophosphate (R01562, EC 3.1.3.6). Catalysed by 2',3'-cyclic-nucleotide 2'-phosphodiesterase / 3'-nucleotidase: LMZ02_03380, LMZ02_04195.
  2',3'-Cyclic GMP => Guanosine 3'-phosphate. 2',3'-Cyclic GMP + H2O <=> Guanosine 3'-phosphate (R05135, EC 3.1.4.16). Catalysed by 2',3'-cyclic-nucleotide 2'-phosphodiesterase / 3'-nucleotidase: LMZ02_03380, LMZ02_04195; 2',3'-cyclic-nucleotide 2'-phosphodiesterase: LMZ02_23135.
  Guanosine 3'-phosphate => Guanosine. Guanosine 3'-phosphate + H2O <=> Guanosine + Orthophosphate (R02148, EC 3.1.3.6). Catalysed by 2',3'-cyclic-nucleotide 2'-phosphodiesterase / 3'-nucleotidase: LMZ02_03380, LMZ02_04195.
  Sulfate => Adenylyl sulfate. ATP + Sulfate <=> Diphosphate + Adenylyl sulfate (R00529, EC 2.7.7.4). Catalysed by sulfate adenylyltransferase: sat (LMZ02_01065).

This pathway is Purine metabolism - Paenibacillus macerans.
KEGG pathway pmae00230
Class: Metabolism > Nucleotide metabolism

[Modules complete in this genome]
  De novo purine biosynthesis, PRPP + glutamine => IMP (M00048)
  Adenine ribonucleotide biosynthesis, IMP => ADP,ATP (M00049)
  Deoxyribonucleotide biosynthesis, ADP/GDP/CDP/UDP => dATP/dGTP/dCTP/dUTP (M00053)
  PRPP biosynthesis, ribose-5P => PRPP (M00005)
